# Complement and coagulation cascades - Perognathus longimembris pacificus (Pacific pocket mouse)
KEGG pathway plop04610
Organism: Perognathus longimembris pacificus (Pacific pocket mouse) (Eukaryotes > Animals > Mammals > Rodents)
Derived from the reference map by orthology, which does not show that the pathway is active here.
Class: Organismal Systems > Immune system

The complement system is a proteolytic cascade in blood plasma and a mediator of innate immunity, a nonspecific defense mechanism against pathogens. There are three pathways of complement activation: the classical pathway, the lectin pathway, and the alternative pathway. All of these pathways generate a crucial enzymatic activity that, in turn, generates the effector molecules of complement. The main consequences of complement activation are the opsonization of pathogens, the recruitment of inflammatory and immunocompetent cells, and the direct killing of pathogens. Blood coagulation is another series of proenzyme-to-serine protease conversions, culminating the formation of thrombin, the enzyme responsible for the conversion of soluble fibrinogen to the insoluble fibrin clot. Protease-activated receptors, such as those activated by thrombin, are members of G protein-coupled receptors and function as a mediator of innate immunity. The kallikrein-kinin system is an endogenous metabolic cascade, triggering of which results in the release of vasoactive kinins (bradykinin-related peptides). Kinin peptides are implicated in many physiological and pathological processes including the regulation of blood pressure and sodium homeostasis, inflammatory processes, and the cardioprotective effects of preconditioning.

[Interactions and regulation (reference wiring, genes placed by orthology)]
* F7/125345516 [F7] activates Coagulation factor VIIa.
* C3 activates Complement C3(H2O).
* The complex of Complement C3(H2O) + Cfd activates Complement C3(H2O)/Complement factor Bb.
* Complement C3(H2O)/Complement factor Bb activates C3.
* C3 activates Complement component 3b.
* Serpinc1/Serpina5 inhibits Coagulation factor IXa.
* The complex of Coagulation factor IXa + Coagulation factor VIIIa activates F10.
* F10 activates Coagulation factor Xa.
* F8 activates Coagulation factor VIIIa.
* Serpinc1/Serping1 inhibits Coagulation factor XIa, Coagulation factor XIIa and Plasma kallikrein.
* Coagulation factor XIIa activates F11 and Klkb1.
* F11 activates Coagulation factor XIa.
* Coagulation factor XIa activates F9.
* F9 activates Coagulation factor IXa.
* Klkb1 activates Plasma kallikrein.
* Plasma kallikrein activates F12, Kng1 and Plg.
* F12 activates Coagulation factor XIIa.
* Kng1 activates Bradykinin.
* Bradykinin activates Bdkrb1/Bdkrb2.
* Plg activates Plasmin.
* Plasmin activates C3 and C5.
* C3 activates C3a anaphylatoxin.
* C5 activates Complement component 5b and C5a anaphylatoxin.
* C5a anaphylatoxin activates C5ar1.
* Serping1 inhibits C1qa/C1qb/C1qc and the complex of Mbl2/125346519 [MBL] + Masp1/Masp2.
* C1qa/C1qb/C1qc activates C4a and C2.
* C4a activates Complement component 4b/Complement component 2a.
* Complement component 4b/Complement component 2a activates C3.
* C2 activates Complement component 4b/Complement component 2a.
* The complex of Mbl2/125346519 [MBL] + Masp1/Masp2 activates C4a and C2.
* Cfd activates the complex of Complement C3(H2O) + Cfb.
* Tfpi inhibits Coagulation factor VIIa and Coagulation factor Xa.
* The complex of F3 + Coagulation factor VIIa activates F10.
* The complex of Coagulation factor Xa + Coagulation factor Va activates F2.
* F2 activates Thrombin.
* Thrombin activates Fga/Fgb/Fgg, F13a1/125359350 [F13B], F2r, F2rl2/F2rl3, Cpb2, C3 and C5.
* F13a1/125359350 [F13B] activates Coagulation factor XIIIa.
* Cpb2 inhibits Plasmin.
* Fga/Fgb/Fgg activates Fibrin.
* F5 activates Coagulation factor Va.
* Serpina5 inhibits APC.
* APC inhibits Serpine1/Serpina5/Serpine2.
* APC activates F2r.
* Serpine1/Serpina5/Serpine2 inhibits Plat and Plau.
* Plau activates Plg and Plaur.
* Plat activates Plg.
* The complex of Complement component 3b + Cfd activates Complement component 3b/Complement factor Bb.
* Complement component 3b/Complement factor Bb activates C3.
* Cfd activates the complex of Complement component 3b + Cfb.
* Serpinc1/Serpina5 inhibits Coagulation factor Xa.
* The complex of Thrombin + Thbd + Procr activates Proc.
* Proc activates APC.
* The complex of APC + Pros1 inhibits Coagulation factor Va and Coagulation factor VIIIa.
* Serpina1/Serping1 inhibits Plau.
* The complex of Cd46 + Cfi activates Complement component 4b.
* Complement component 4b/Complement component 2a/Complement component 3b activates C5.
* Complement component 3b/Complement factor Bb activates C5.
* The complex of Cfi + Cd46/125359599 [CFH] activates Complement component 3b.
* Complement component 3b activates Vsig4.
* Serpinc1 group (Serpinc1, Serpina5, Serpind1, Serpine2) inhibits Thrombin.
* Serpinf2 group (Serpinf2, Serpina1, Serpine2, Serping1) inhibits Plasmin.
* Cd59 inhibits Complement component 5b.
* Cfi activates Complement iC3b.
* Complement iC3b activates Vsig4, Cr2, Itgb2 group (Itgb2, 125340317 [ITGAM], 125345006 [ITGB2], 125351175 [ITGB2]) and Itgb2/125345006 [ITGB2]/125351175 [ITGB2].
* Complement component 3d activates Cr2.
* Clu inhibits Complement component 5b.
* Vtn inhibits the complex of C6 group (C6, C7, C8a, C8b, C8g, C9) + Complement component 5b.

[Genes]
* Cpb2 (125347582): carboxypeptidase B2 [K01300; EC 3.4.17.20]
* F2 (125362150): prothrombin [K01313; EC 3.4.21.5]
* F10 (125349740): coagulation factor X [K01314; EC 3.4.21.6]
* Plg (125357469): plasminogen [K01315; EC 3.4.21.7]
* 125345516: coagulation factor VII [K01320; EC 3.4.21.21]
* F7 (125348097): coagulation factor VII [K01320; EC 3.4.21.21]
* F9 (125343656): coagulation factor IX (Christmas factor) [K01321; EC 3.4.21.22]
* F11 (125339615): coagulation factor XI [K01323; EC 3.4.21.27]
* Klkb1 (125339581): plasma kallikrein [K01324; EC 3.4.21.34]
* F12 (125341958): coagulation factor XII [K01328; EC 3.4.21.38]
* C2 (125352766): complement component 2 [K01332; EC 3.4.21.43]
* Cfi (125341719): complement factor I [K01333; EC 3.4.21.45]
* Cfd (125348532): complement factor D [K01334; EC 3.4.21.46]
* Cfb (125352765): complement factor B [K01335; EC 3.4.21.47]
* Plat (125339317): tissue plasminogen activator [K01343; EC 3.4.21.68]
* Proc (125350061): protein C (activated) [K01344; EC 3.4.21.69]
* Plau (125346476): urokinase plasminogen activator [K01348; EC 3.4.21.73]
* Kng1 (125351899): kininogen-1 isoform X1 [K03898]
* F8 (125343761): coagulation factor VIII [K03899]
* F3 (125355567): coagulation factor III (tissue factor) [K03901]
* F5 (125359918): coagulation factor V (labile factor) [K03902]
* Fga (125341494): fibrinogen alpha chain [K03903]
* Fgb (125341597): fibrinogen beta chain [K03904]
* Fgg (125341563): fibrinogen gamma chain [K03905]
* 125359350: coagulation factor XIII B polypeptide [K03906]
* Thbd (125353195): thrombomodulin [K03907]
* Pros1 (125351596): protein S [K03908]
* Tfpi (125350482): tissue factor pathway inhibitor [K03909]
* Serpinc1 (125359369): LOW QUALITY PROTEIN: antithrombin-III [K03911]
* Serpind1 (125349340): heparin cofactor 2 isoform X1 [K03912]
* Serpina5 (125363365): protein C inhibitor [K03913]
* F2r (125367653): proteinase-activated receptor 1 [K03914]
* Bdkrb1 (125363240): B1 bradykinin receptor [K03915]
* Bdkrb2 (125363290): B2 bradykinin receptor [K03916]
* F13a1 (125353101): coagulation factor XIII A1 polypeptide [K03917; EC 2.3.2.13]
* Serpine1 (125367828): plasminogen activator inhibitor 1 [K03982]
* Serpinf2 (125365267): alpha-2-antiplasmin [K03983]
* Serpina1 (125363364): alpha-1-antitrypsin [K03984]
* Plaur (125368351): plasminogen activator, urokinase receptor [K03985]
* C1qa (125354694): complement C1q subcomponent subunit A [K03986]
* C1qb (125354696): complement C1q subcomponent subunit B [K03987]
* C1qc (125354695): complement C1q subcomponent subunit C [K03988]
* C4a (125352746): complement C4-A [K03989]
* C3 (125348555): complement C3 [K03990]
* Mbl2 (125343161): mannose-binding lectin [K03991]
* 125346519: mannose-binding lectin [K03991]
* Masp1 (125351891): mannan-binding lectin serine protease 1 [K03992; EC 3.4.21.-]
* Masp2 (125354218): mannan-binding lectin serine protease 2 [K03993; EC 3.4.21.104]
* C5 (125347839): complement component 5 [K03994]
* C6 (125367564): complement component 6 [K03995]
* C7 (125367539): complement component 7 [K03996]
* C8a (125354306): complement component 8 subunit alpha [K03997]
* C8b (125354308): complement component 8 subunit beta [K03998]
* C8g (125351639): complement component 8 subunit gamma [K03999]
* C9 (125367520): complement component 9 [K04000]
* Serping1 (125361988): plasma protease C1 inhibitor [K04001]
* 125359599: complement factor H-like [K04004]
* Cd55 (125359311): complement decay-accelerating factor isoform X1 [K04006]
* Cd46 (125359315): membrane cofactor protein isoform X1 [K04007]
* Cd59 (125362469): CD59 glycoprotein [K04008]
* C5ar1 (125338961): C5a anaphylatoxin chemotactic receptor 1 [K04010]
* Cr2 (125360217): complement receptor type 2 [K04012]
* F2rl2 (125367650): LOW QUALITY PROTEIN: proteinase-activated receptor 3 [K04235]
* F2rl3 (125348979): proteinase-activated receptor 4 [K04236]
* Vtn (125365546): vitronectin [K06251]
* 125340317: integrin alpha-M-like [K06461]
* 125345006: integrin beta-2-like [K06464]
* 125351175: LOW QUALITY PROTEIN: integrin beta-2-like [K06464]
* Itgb2 (125351390): integrin beta-2 isoform X1 [K06464]
* Procr (125352362): protein C receptor, endothelial (EPCR) [K06557]
* Serpine2 (125350250): glia-derived nexin [K16643]
* Clu (125339262): clusterin [K17252]
* Vsig4 (125343906): V-set and immunoglobulin domain-containing protein 4 [K19822]
* Adtrp (125352256): androgen-dependent TFPI-regulating protein [K29010]
